Homologous recombination - Cytobacillus spongiae
KEGG pathway cspg03440
Organism: Cytobacillus spongiae (Prokaryotes > Bacteria > Bacilli > Cytobacillus)
The steps and any description are KEGG's general ones. This genome's genes are matched to them by orthology.
Class: Genetic Information Processing > Replication and repair

Homologous recombination (HR) is essential for the accurate repair of DNA double-strand breaks (DSBs), potentially lethal lesions. HR takes place in the late S-G2 phase of the cell cycle and involves the generation of a single-stranded region of DNA, followed by strand invasion, formation of a Holliday junction, DNA synthesis using the intact strand as a template, branch migration and resolution. It is investigated that RecA/Rad51 family proteins play a central role. The breast cancer susceptibility protein Brca2 and the RecQ helicase BLM (Bloom syndrome mutated) are tumor suppressors that maintain genome integrity, at least in part, through HR.

Genes:
recJ (LS684_15240): single-stranded-DNA-specific exonuclease RecJ [K07462; EC 3.1.-.-]
ssb (LS684_20415): single-stranded DNA-binding protein [K03111]
recF (LS684_00020): DNA replication/repair protein RecF [K03629]
recO (LS684_14775): DNA repair protein RecO [K03584]
recR (LS684_00145): recombination mediator RecR [K06187]
recA (LS684_08615): recombinase RecA [K03553]
recA (LS684_20640): recombinase RecA [K03553]
polA (LS684_15995): DNA polymerase I [K02335; EC 2.7.7.7]
ruvA (LS684_15310): Holliday junction branch migration protein RuvA [K03550]
ruvB (LS684_15305): Holliday junction branch migration DNA helicase RuvB [K03551; EC 5.6.2.4]
LS684_21000: hypothetical protein [K01159; EC 3.1.21.10]
recG (LS684_08050): ATP-dependent DNA helicase RecG [K03655; EC 5.6.2.4]
LS684_15135: ATP-dependent RecD-like DNA helicase [K03581; EC 3.1.11.5]
dnaE (LS684_16090): DNA polymerase III subunit alpha [K02337; EC 2.7.7.7]
LS684_08430: PolC-type DNA polymerase III [K03763; EC 2.7.7.7]
dnaN (LS684_00010): DNA polymerase III subunit beta [K02338; EC 2.7.7.7]
dnaX (LS684_00135): DNA polymerase III subunit gamma/tau [K02343; EC 2.7.7.7]
holA (LS684_14925): DNA polymerase III subunit delta [K02340; EC 2.7.7.7]
holB (LS684_00205): DNA polymerase III subunit delta' [K02341; EC 2.7.7.7]
LS684_23125: 3'-5' exonuclease [K02342; EC 2.7.7.7]
priA (LS684_07970): primosomal protein N' [K04066; EC 5.6.2.4]
